EMBL GEMs Agromyces subbeticus DSM 16689: Valine, leucine, and isoleucine metabolism
Organism: Agromyces subbeticus DSM 16689
19 reactions and 17 genes.
The model file names no subsystems; reactions are grouped by the subsystem or pathway that their identifiers have in BiGG, VMH, KEGG or MetaCyc, so a group may be only a fragment of its pathway.

1. 3-hydroxyisobutyryl-CoA hydrolase (3HBCOAHL), EC 3.1.2.4
   H2O + (S)-3-Hydroxyisobutyryl-CoA → CoA + H+ + 3-Hydroxy-2-methylpropanoate  (cytosol)
   Genes: WP_026481856.1

2. 3-hydroxyisobutyrate dehydrogenase (HIBDkt), EC 1.1.1.35
   NAD+ + 3-Hydroxy-2-methylpropanoate → H+ + NADH + (S)-Methylmalonate semialdehyde  (cytosol)
   Genes: WP_022892306.1 or WP_022893050.1

3. Acetolactate synthase (ACLS), EC 2.2.1.6
   H+ + 2 Pyruvate → (S)-2-Acetolactate + CO2  (cytosol)
   Genes: WP_022894598.1 or (WP_022891744.1 and WP_026481879.1)

4. Ketol-acid reductoisomerase (2,3-dihydroxy-3-methylbutanoate) (KARA1), EC 1.1.1.86
   (R)-2,3-Dihydroxy-3-methylbutanoate + NADP+ ⇌ (S)-2-Acetolactate + H+ + NADPH  (cytosol)
   Genes: WP_022891745.1

5. Acyl CoA dehydrogenase  isobutyryl CoA (ACOADH2), EC 1.3.99.2
   O2 + 2 Isobutyryl-CoA → 2 H2O + 2 2-Methylprop-2-enoyl-CoA  (cytosol)
   Genes: WP_022894274.1 or WP_026482260.1

6. Dihydroxy-acid dehydratase (2,3-dihydroxy-3-methylbutanoate) (DHAD1), EC 4.2.1.9
   (R)-2,3-Dihydroxy-3-methylbutanoate → 3-Methyl-2-oxobutanoate + H2O  (cytosol)
   Genes: WP_022891742.1

7. 2-isopropylmalate synthase (IPPS), EC 2.3.3.13
   3-Methyl-2-oxobutanoate + Acetyl-CoA + H2O → 3-Carboxy-3-hydroxy-4-methylpentanoate + CoA + H+  (cytosol)
   Genes: WP_022893290.1

8. 2-isopropylmalate hydratase (IPPMIb), EC 4.2.1.33
   2-Isopropylmaleate + H2O ⇌ 3-Carboxy-3-hydroxy-4-methylpentanoate  (cytosol)
   Genes: WP_022891785.1 and WP_022891786.1

9. Valine dehydrogenase (VALDHr), EC 1.4.1.23, 1.4.1.9
   H2O + NAD+ + L-Valine ⇌ 3-Methyl-2-oxobutanoate + H+ + NADH + Ammonium  (cytosol)
   Genes: WP_022894163.1

10. Valine transaminase (VALTA), EC 2.6.1.6
   2-Oxoglutarate + L-Valine ⇌ 3-Methyl-2-oxobutanoate + L-Glutamate  (cytosol)
   Genes: WP_022891763.1

11. Isoleucine transaminase (ILETA), EC 2.6.1.42
   2-Oxoglutarate + L-Isoleucine ⇌ (S)-3-Methyl-2-oxopentanoate + L-Glutamate  (cytosol)
   Genes: WP_022891763.1

12. Leucine transaminase (LEUTA), EC 2.6.1.67
   2-Oxoglutarate + L-Leucine ⇌ 4-Methyl-2-oxopentanoate + L-Glutamate  (cytosol)
   Genes: WP_022891763.1

13. L leucine dehydrogenase (LLEUDr), EC 1.4.1.9
   H2O + L-Leucine + NAD+ ⇌ 4-Methyl-2-oxopentanoate + H+ + NADH + Ammonium  (cytosol)
   Genes: WP_022894163.1

14. 3-isopropylmalate dehydrogenase (IPMD), EC 1.1.1.85
   3-Carboxy-2-hydroxy-4-methylpentanoate + NAD+ → 3-Carboxy-4-methyl-2-oxopentanoate + H+ + NADH  (cytosol)
   Genes: WP_022891762.1

15. 2-Oxo-4-methyl-3-carboxypentanoate decarboxylation (OMCDC), EC 1.1.1.85
   3-Carboxy-4-methyl-2-oxopentanoate + H+ → 4-Methyl-2-oxopentanoate + CO2  (cytosol)
   Genes: none (spontaneous)

16. 3-isopropylmalate dehydratase (IPPMIa), EC 4.2.1.33
   3-Carboxy-2-hydroxy-4-methylpentanoate ⇌ 2-Isopropylmaleate + H2O  (cytosol)
   Genes: WP_022891785.1 and WP_022891786.1

17. L-threonine deaminase (THRD_L), EC 4.3.1.19
   L-Threonine → 2-Oxobutanoate + Ammonium  (cytosol)
   Genes: WP_022894214.1

18. 2-aceto-2-hydroxybutanoate synthase (ACHBS), EC 2.2.1.6
   2-Oxobutanoate + H+ + Pyruvate → (S)-2-Aceto-2-hydroxybutanoate + CO2  (cytosol)
   Genes: WP_022894598.1

19. Ketol-acid reductoisomerase (2-Acetolactate) (KARA2), EC 1.1.1.86
   (S)-2-Aceto-2-hydroxybutanoate + H+ + NADPH ⇌ (R)-2,3-Dihydroxy-3-methylpentanoate + NADP+  (cytosol)
   Genes: WP_022891745.1

Genes: WP_026481856.1, WP_022894598.1, WP_022891744.1, WP_026481879.1, WP_022894274.1, WP_026482260.1, WP_022891742.1, WP_022892306.1, WP_022893050.1, WP_022891763.1, WP_022891762.1, WP_022891785.1, WP_022891786.1, WP_022893290.1, WP_022891745.1, WP_022894163.1, WP_022894214.1